MapMan bin: RNA processing > RNA 5'-end capping > CBP80-CBP20 mRNA Cap-Binding complex (CBC)
Species: Triticum turgidum
Database: MapMan bin assignment (PLAZA 5.0)
Identifier: 16.1.3
Parent bin: RNA processing > RNA 5'-end capping
Child terms with annotated genes: RNA processing > RNA 5'-end capping > CBP80-CBP20 mRNA Cap-Binding complex (CBC) > component CBP80 (3); RNA processing > RNA 5'-end capping > CBP80-CBP20 mRNA Cap-Binding complex (CBC) > component CBP20 (2)

RNA processing > RNA 5'-end capping > CBP80-CBP20 mRNA Cap-Binding complex (CBC) > component CBP80 (3):
TRITD4Av1G074820, TRITD4Bv1G095040, TRITD6Bv1G014880

RNA processing > RNA 5'-end capping > CBP80-CBP20 mRNA Cap-Binding complex (CBC) > component CBP20 (2):
TRITD6Av1G149740 TRITD6Bv1G130490
